Organism: Fictibacillus macauensis ZFHKF-1. Proteins placed by automatic annotation (unreviewed entries).

Sub-pathway: 2-oxobutanoate from L-threonine
Step 1 of 1: threonine ammonia-lyase (EC 4.3.1.19). Genes: ilvA (A374_16238, I8AFE2)
  L-threonine = 2-oxobutanoate + NH4(+) [RHEA:22108]

Sub-pathway: L-isoleucine from 2-oxobutanoate
Step 1 of 4: acetolactate synthase (EC 2.2.1.6). Genes: A374_11550 (I8J0U3), ilvH (A374_11545, I8UEP0)
  2 pyruvate + H(+) = (2S)-2-acetolactate + CO2 [RHEA:25249]
Step 2 of 4: ketol-acid reductoisomerase (NADP(+)) (EC 1.1.1.86); ketol-acid reductoisomerase [NAD(P)(+)] (EC 1.1.1.383). Genes: ilvC (A374_11540, I8AIR6)
  (2R)-2,3-dihydroxy-3-methylbutanoate + NADP(+) = (2S)-2-acetolactate + NADPH + H(+) [RHEA:22068]
  (2R,3R)-2,3-dihydroxy-3-methylpentanoate + NADP(+) = (S)-2-ethyl-2-hydroxy-3-oxobutanoate + NADPH + H(+) [RHEA:13493]
Step 3 of 4: dihydroxy-acid dehydratase (EC 4.2.1.9). Genes: ilvD (A374_11555, I8AI11)
  (2R,3R)-2,3-dihydroxy-3-methylpentanoate = (S)-3-methyl-2-oxopentanoate + H2O [RHEA:27694]
  (2R)-2,3-dihydroxy-3-methylbutanoate = 3-methyl-2-oxobutanoate + H2O [RHEA:24809]

Pathway: L-isoleucine biosynthesis (amino-acid biosynthesis) in Fictibacillus macauensis ZFHKF-1.
